Chromatin organisation > histone chaperone activities > histone chaperone (ASF1)
Setaria viridis, MapMan bin assignment (PLAZA 5.0)

Identifier: 12.2.4
Parent bin: Chromatin organisation > histone chaperone activities

Genes assigned to this bin (1):
- LOC117849497 (histone chaperone ASF1B)
